Tryptophan metabolism - Trueperella bernardiae
KEGG pathway tber00380
Organism: Trueperella bernardiae (Prokaryotes > Bacteria > Actinomycetota > Trueperella)
Projected from a reference pathway through KEGG orthologs, so not all of it need apply to this organism.
Only part of this genome's gene assignments is listed here.
Class: Metabolism > Amino acid metabolism

Reactions
* 2-Oxoadipate => Glutaryl-CoA. 2-Oxoadipate + CoA + NAD+ <=> Glutaryl-CoA + CO2 + NADH + H+ (R01933, EC 1.2.1.-). Catalysed by dihydrolipoyl dehydrogenase: lpdA (QPC17_03745).
